L-phenylalanine biosynthesis in Clavibacter michiganensis

Class: Amino-acid biosynthesis. Proteins placed by automatic annotation (unreviewed entries).

Sub-pathway: phenylpyruvate from prephenate
Step 1 of 1: prephenate dehydratase (EC 4.2.1.51). Genes: pheA (BFL37_11150, A0A251YJM9)
  prephenate + H(+) = 3-phenylpyruvate + CO2 + H2O [RHEA:21648]
